UDP-alpha-D-glucuronate biosynthesis in Thiomonas bhubaneswarensis

Class: Nucleotide-sugar biosynthesis. Proteins placed by automatic annotation (unreviewed entries).

Sub-pathway: UDP-alpha-D-glucuronate from UDP-alpha-D-glucose
Step 1 of 1: UDP-glucose 6-dehydrogenase (EC 1.1.1.22). Genes: Ga0061069_104200 (A0A0K6HZY7)
  UDP-alpha-D-glucose + 2 NAD(+) + H2O = UDP-alpha-D-glucuronate + 2 NADH + 3 H(+) [RHEA:23596]
